Organism: Acetobacter oeni. Proteins placed by automatic annotation (unreviewed entries).

Sub-pathway: chorismate from D-erythrose 4-phosphate and phosphoenolpyruvate
Step 2 of 7: 3-dehydroquinate synthase (EC 4.2.3.4); shikimate kinase (EC 2.7.1.71). Genes: aroK (AOE01nite_34910, A0A511XQQ5)
  7-phospho-2-dehydro-3-deoxy-D-arabino-heptonate = 3-dehydroquinate + phosphate [RHEA:21968]
  shikimate + ATP = 3-phosphoshikimate + ADP + H(+) [RHEA:13121]
Step 3 of 7: 3-dehydroquinate dehydratase (EC 4.2.1.10). Genes: aroQ-2 (AOE01nite_13350, A0A511XJK7)
  3-dehydroquinate = 3-dehydroshikimate + H2O [RHEA:21096]
Step 4 of 7: shikimate dehydrogenase (NADP(+)) (EC 1.1.1.25). Genes: aroE_1 (AOE01nite_04820, A0A511XH45), rifI (AOE01nite_05370, A0A511XH82), aroE_2 (AOE01nite_17020, A0A511XKM2)
  shikimate + NADP(+) = 3-dehydroshikimate + NADPH + H(+) [RHEA:17737]
Step 6 of 7: 3-phosphoshikimate 1-carboxyvinyltransferase (EC 2.5.1.19). Genes: aroA (AOE01nite_26920, A0A511XNE0)
  3-phosphoshikimate + phosphoenolpyruvate = 5-O-(1-carboxyvinyl)-3-phosphoshikimate + phosphate [RHEA:21256]
Step 7 of 7: chorismate synthase (EC 4.2.3.5). Genes: aroC (AOE01nite_06250, A0A511XHL2)
  5-O-(1-carboxyvinyl)-3-phosphoshikimate = chorismate + phosphate [RHEA:21020]

Pathway: chorismate biosynthesis (metabolic intermediate biosynthesis) in Acetobacter oeni.
